Organism: Vreelandella maris. Proteins placed by automatic annotation (unreviewed entries).

Sub-pathway: (S)-dihydroorotate from bicarbonate
Step 1 of 3: carbamoyl-phosphate synthase (glutamine-hydrolyzing) (EC 6.3.5.5); glutaminase (EC 3.5.1.2). Genes: carA (HUO07_15545, A0A7Y6REP5)
  hydrogencarbonate + L-glutamine + 2 ATP + H2O = carbamoyl phosphate + L-glutamate + 2 ADP + phosphate + 2 H(+) [RHEA:18633]
  L-glutamine + H2O = L-glutamate + NH4(+) [RHEA:15889]
Step 1 of 3: carbamoyl-phosphate synthase (glutamine-hydrolyzing) (EC 6.3.5.5); carbamoyl-phosphate synthase (ammonia) (EC 6.3.4.16). Genes: carB (HUO07_15540, A0A7Y6RFD9)
  hydrogencarbonate + L-glutamine + 2 ATP + H2O = carbamoyl phosphate + L-glutamate + 2 ADP + phosphate + 2 H(+) [RHEA:18633]
  hydrogencarbonate + NH4(+) + 2 ATP = carbamoyl phosphate + 2 ADP + phosphate + 2 H(+) [RHEA:18029]
Step 2 of 3: aspartate carbamoyltransferase (EC 2.1.3.2). Genes: HUO07_06345 (A0A7Y6RBC3)
  carbamoyl phosphate + L-aspartate = N-carbamoyl-L-aspartate + phosphate + H(+) [RHEA:20013]
Step 3 of 3: dihydroorotase (EC 3.5.2.3). Genes: pyrC (HUO07_01540, A0A7Y6R9J5)
  (S)-dihydroorotate + H2O = N-carbamoyl-L-aspartate + H(+) [RHEA:24296]

Sub-pathway: orotate from (S)-dihydroorotate (quinone route)
Step 1 of 1: dihydroorotate dehydrogenase (quinone) (EC 1.3.5.2). Genes: pyrD (HUO07_05400, A0A7Y6RB03)
  (S)-dihydroorotate + a quinone = orotate + a quinol [RHEA:30187]

Sub-pathway: UMP from orotate
Step 1 of 2: orotate phosphoribosyltransferase (EC 2.4.2.10). Genes: pyrE (HUO07_06885, A0A7Y6RBI6)
  orotidine 5'-phosphate + diphosphate = orotate + 5-phospho-alpha-D-ribose 1-diphosphate [RHEA:10380]
Step 2 of 2: orotidine-5'-phosphate decarboxylase (EC 4.1.1.23). Genes: pyrF (HUO07_16055, A0A7Y6REV9)
  orotidine 5'-phosphate + H(+) = UMP + CO2 [RHEA:11596]

Pathway: UMP biosynthesis via de novo pathway (pyrimidine metabolism) in Vreelandella maris.
